Glycerophospholipid metabolism in Acidithiobacillus ferrooxidans

Class: Membrane lipid metabolism. Proteins placed by automatic annotation (unreviewed entries).

Member: glycerol-3-phosphate dehydrogenase [NAD(P)(+)] (EC 1.1.1.94); glycerol-3-phosphate dehydrogenase (NAD(+)) (EC 1.1.1.8). Genes: gpsA (DN052_15180, A0A2W1K023)
  sn-glycerol 3-phosphate + NAD(+) = dihydroxyacetone phosphate + NADH + H(+) [RHEA:11092]
  sn-glycerol 3-phosphate + NADP(+) = dihydroxyacetone phosphate + NADPH + H(+) [RHEA:11096]
